Organism: Homo sapiens
Evidence: text mining, prediction, high-throughput screens or automatic expansion of pathway diagrams; not curated as such by hand

Text-mined or predicted regulation:
1. Transcription factors without a cited paper, each regulates transcription of [this gene product]: CEBPA, CTCF, EGR1, FOS, FOXA1, GATA2, GATA3, HNF4A, PRDM14, STAT1, TFAP2C, TP53 [PAZAR, DoRothEA confidence D]; EP300, REST, SETDB1, SMARCB1, TRIM28 [ENCODE-proximal]; PDX1, ZNF197 [ReMap, DoRothEA confidence D]; ZNF263 [HOCOMOCO, JASPAR, PAZAR, DoRothEA confidence C]

Target: NALF1
Identifier: B1AL88
Protein name: NALCN channel auxiliary factor 1